Organism: Asparagus officinalis
Source: MapMan bin assignment (PLAZA 5.0)

Phosphodiesterase (1):
evm.TU.AsparagusV1_03.993.V1.1

Component peptidase (2):
evm.TU.AsparagusV1_05.2527.V1.1, evm.TU.AsparagusV1_08.3169.V1.1

MapMan bin: DNA damage response > DNA-protein crosslink (DPC) repair
Identifier: 14.10
Parent bin: DNA damage response
Child terms with annotated genes: DNA damage response > DNA-protein crosslink (DPC) repair > tyrosyl-DNA phosphodiesterase (TDP1) (1); DNA damage response > DNA-protein crosslink (DPC) repair > protein component peptidase (WSS1a) (2)
